# Polyketide sugar unit biosynthesis - Methylophaga nitratireducenticrescens
KEGG pathway mej00523
Organism: Methylophaga nitratireducenticrescens (Prokaryotes > Bacteria > other Gammaproteobacteria > Methylophaga)
Genes are placed on KEGG's reference pathway by orthology. The organism may not use every step.
Class: Metabolism > Metabolism of terpenoids and polyketides

dTDP-L-Rha biosynthesis, Glc-1P => dTDP-L-Rha (module M00793, complete in this genome):
1) D-Glucose 1-phosphate => dTDP-glucose. dTTP + D-Glucose 1-phosphate <=> Diphosphate + dTDP-glucose (R02328, EC 2.7.7.24). Catalysed by glucose-1-phosphate thymidylyltransferase: rfbA (Q7A_1080).
2) dTDP-glucose => dTDP-4-oxo-6-deoxy-D-glucose. dTDP-glucose <=> dTDP-4-oxo-6-deoxy-D-glucose + H2O (R06513, EC 4.2.1.46). Catalysed by dTDP-glucose 4,6-dehydratase: rfbB (Q7A_1079).
3) dTDP-4-oxo-6-deoxy-D-glucose <=> dTDP-4-dehydro-beta-L-rhamnose (R06514, EC 5.1.3.13). Catalysed by dTDP-4-dehydrorhamnose 3,5-epimerase: rfbC (Q7A_1081), Q7A_2392.
4) dTDP-4-dehydro-beta-L-rhamnose => dTDP-L-rhamnose. dTDP-L-rhamnose + NADP+ <=> dTDP-4-dehydro-beta-L-rhamnose + NADPH + H+ (R02777, EC 1.1.1.133). Catalysed by dTDP-4-dehydrorhamnose reductase: rfbD (Q7A_1082).

Modules complete in this genome:
  dTDP-L-Rha biosynthesis, Glc-1P => dTDP-L-Rha (M00793)
